Organism: Pseudoroseomonas cervicalis ATCC 49957. Proteins placed by automatic annotation (unreviewed entries).

Member: thymidylate synthase (FAD) (EC 2.1.1.148). Genes: thyX (HMPREF0731_0994, D5RIT4)
  dUMP + (6R)-5,10-methylene-5,6,7,8-tetrahydrofolate + NADPH + H(+) = dTMP + (6S)-5,6,7,8-tetrahydrofolate + NADP(+) [RHEA:29043]

Pathway: dTTP biosynthesis (pyrimidine metabolism) in Pseudoroseomonas cervicalis ATCC 49957.
